Calvin cycle in Alloyangia pacifica

Class: Carbohydrate biosynthesis. Proteins placed by automatic annotation (unreviewed entries).

Member: fructose-bisphosphate aldolase (EC 4.1.2.13). Genes: SAMN04488050_10521 (A0A1I6SS46)
  beta-D-fructose 1,6-bisphosphate = D-glyceraldehyde 3-phosphate + dihydroxyacetone phosphate [RHEA:14729]
